# Protein biosynthesis > organelle machinery > plastidial ribosome > large ribosomal subunit proteome > component psRPL35

Organism: Gossypium hirsutum
Source: MapMan bin assignment (PLAZA 5.0)

Genes assigned to this bin (3):
- Gohir.A04G058552
- Gohir.A08G087800
- Gohir.D08G098900

Identifier: 17.7.2.1.30
Parent bin: Protein biosynthesis > organelle machinery > plastidial ribosome > large ribosomal subunit proteome
